Pathway: Benzoate degradation - Kocuria varians
KEGG pathway kvr00362
Organism: Kocuria varians (Prokaryotes > Bacteria > Actinomycetota > Kocuria)
The steps and any description are KEGG's general ones. This genome's genes are matched to them by orthology.
Class: Metabolism > Xenobiotics biodegradation and metabolism

Reactions
2-Oxo-2,3-dihydrofuran-5-acetate => 3-Oxoadipate. 2-Oxo-2,3-dihydrofuran-5-acetate + H2O <=> 3-Oxoadipate (R02991, EC 3.1.1.24). Catalysed by 3-oxoadipate enol-lactonase: rutD (CIB50_0000081).
Cyclohexane-1-carboxylate => trans-4-Hydroxycyclohexanecarboxylate. Cyclohexane-1-carboxylate + 2 Reduced ferredoxin + Oxygen + 2 H+ <=> trans-4-Hydroxycyclohexanecarboxylate + 2 Oxidized ferredoxin + H2O (R13327, EC 1.14.15.40). Catalysed by ferredoxin, 2Fe-2S: camB (CIB50_0000386).
Catechol => 2-Hydroxymuconate semialdehyde. Catechol + Oxygen <=> 2-Hydroxymuconate semialdehyde (R00816, EC 1.13.11.2). Catalysed by catechol 2,3-dioxygenase: catE (CIB50_0001067).
3-Oxoadipate => 3-Oxoadipyl-CoA. Succinyl-CoA + 3-Oxoadipate <=> Succinate + 3-Oxoadipyl-CoA (R02990, EC 2.8.3.6). Catalysed by 3-oxoadipate CoA-transferase, alpha subunit: pcaI (CIB50_0000078); 3-oxoadipate CoA-transferase, beta subunit: pcaJ (CIB50_0000077).
3,4-Dihydroxybenzoate => 3-Carboxy-cis,cis-muconate. 3,4-Dihydroxybenzoate + Oxygen <=> 3-Carboxy-cis,cis-muconate (R01631, EC 1.13.11.3). Catalysed by protocatechuate 3,4-dioxygenase, alpha subunit: pcaG (CIB50_0000083); protocatechuate 3,4-dioxygenase, beta subunit: pcaH (CIB50_0000084).
3-Carboxy-cis,cis-muconate => 2-Carboxy-2,5-dihydro-5-oxofuran-2-acetate. 2-Carboxy-2,5-dihydro-5-oxofuran-2-acetate <=> 3-Carboxy-cis,cis-muconate (R03307, EC 5.5.1.2). Catalysed by 3-carboxy-cis,cis-muconate cycloisomerase: pcaB (CIB50_0000082).
2-Carboxy-2,5-dihydro-5-oxofuran-2-acetate <=> 2-Oxo-2,3-dihydrofuran-5-acetate. 2-Carboxy-2,5-dihydro-5-oxofuran-2-acetate <=> 2-Oxo-2,3-dihydrofuran-5-acetate + CO2 (R03470, EC 4.1.1.44). Catalysed by 4-carboxymuconolactone decarboxylase: CIB50_0000080.
4-Hydroxybenzoate <=> 3,4-Dihydroxybenzoate. 4-Hydroxybenzoate + Oxygen + NADPH + H+ <=> 3,4-Dihydroxybenzoate + NADP+ + H2O (R01298, EC 1.14.13.2). Catalysed by p-hydroxybenzoate 3-monooxygenase: praI (CIB50_0000085).
Glutaryl-CoA => Crotonoyl-CoA. Glutaryl-CoA + Electron-transferring flavoprotein <=> Crotonoyl-CoA + Reduced electron-transferring flavoprotein + CO2 (R02488, EC 1.3.8.6). Catalysed by glutaryl-CoA dehydrogenase: bcd_1 (CIB50_0000629), mmgC_1 (CIB50_0000947), acrC (CIB50_0001443), acdA (CIB50_0000182).
Crotonoyl-CoA => (S)-3-Hydroxybutanoyl-CoA. (S)-3-Hydroxybutanoyl-CoA <=> Crotonoyl-CoA + H2O (R03026, EC 4.2.1.17). Catalysed by enoyl-CoA hydratase: echA8_2 (CIB50_0000535).
(S)-3-Hydroxybutanoyl-CoA => Acetoacetyl-CoA. (S)-3-Hydroxybutanoyl-CoA + NADP+ <=> Acetoacetyl-CoA + NADPH + H+ (R01976, EC 1.1.1.157). Catalysed by 3-hydroxybutyryl-CoA dehydrogenase: hbd_3 (CIB50_0001128), hbd_1 (CIB50_0000179), hbd_2 (CIB50_0000467).
Acetoacetyl-CoA => Acetyl-CoA. 2 Acetyl-CoA <=> CoA + Acetoacetyl-CoA (R00238, EC 2.3.1.9). Catalysed by acetyl-CoA C-acetyltransferase: fadI (CIB50_0001417), CIB50_0000459.
3-Sulfocatechol => 2-Hydroxymuconate. 3-Sulfocatechol + Oxygen + H2O <=> 2-Hydroxymuconate + Sulfite (R07795, EC 1.13.11.2). Catalysed by catechol 2,3-dioxygenase: catE.
